Aminoacyl-tRNA synthetases in Helcobacillus massiliensis UMB10441

Genome GCF_033106145.1 (Actinomycetota); 20 of 26 orthologous groups present.

- AlaS, Alanyl-tRNA synthetase (COG0013; EC 6.1.1.7): R3I40_RS05195 (WP_239375807.1, 898 aa)
  tRNA(Ala) + L-alanine + ATP = L-alanyl-tRNA(Ala) + AMP + diphosphate
- ArgS, Arginyl-tRNA synthetase (COG0018; EC 6.1.1.19): R3I40_RS11290 (WP_285261951.1, 593 aa)
  tRNA(Arg) + L-arginine + ATP = L-arginyl-tRNA(Arg) + AMP + diphosphate
- AspS, Aspartyl-tRNA synthetase (COG0173; EC 6.1.1.12): R3I40_RS04160 (WP_285261560.1, 598 aa)
  tRNA(Asp) + L-aspartate + ATP = L-aspartyl-tRNA(Asp) + AMP + diphosphate
- CysS, Cysteinyl-tRNA synthetase (COG0215; EC 6.1.1.16): R3I40_RS05105 (WP_239375827.1, 414 aa), R3I40_RS06280 (WP_259923422.1, 479 aa)
  tRNA(Cys) + L-cysteine + ATP = L-cysteinyl-tRNA(Cys) + AMP + diphosphate
- GatA, Asp-tRNAAsn/Glu-tRNAGln amidotransferase A subunit or related amidase (COG0154; EC 6.3.5.7): R3I40_RS03420 (WP_285262060.1, 501 aa), R3I40_RS05270 (WP_285261623.1, 480 aa), R3I40_RS09365 (WP_285261815.1, 452 aa)
  L-glutamyl-tRNA(Gln) + L-glutamine + ATP + H2O = L-glutaminyl-tRNA(Gln) + L-glutamate + ADP + phosphate + H(+)
- GatB, Asp-tRNAAsn/Glu-tRNAGln amidotransferase B subunit (COG0064): R3I40_RS03425 (WP_285262061.1, 517 aa)
- GatC, Asp-tRNAAsn/Glu-tRNAGln amidotransferase C subunit (COG0721): R3I40_RS03415 (WP_183373963.1, 98 aa)
- GRS1, Glycyl-tRNA synthetase (COG0423; EC 6.1.1.14): R3I40_RS05450 (WP_285261634.1, 463 aa)
  tRNA(Gly) + glycine + ATP = glycyl-tRNA(Gly) + AMP + diphosphate
- HisS, Histidyl-tRNA synthetase (COG0124; EC 6.1.1.21): R3I40_RS05695 (WP_183374726.1, 452 aa)
  tRNA(His) + L-histidine + ATP = L-histidyl-tRNA(His) + AMP + diphosphate + H(+)
- IleS, Isoleucyl-tRNA synthetase (COG0060; EC 6.1.1.5): R3I40_RS01365 (WP_259923725.1, 1109 aa)
  tRNA(Ile) + L-isoleucine + ATP = L-isoleucyl-tRNA(Ile) + AMP + diphosphate
- LeuS, Leucyl-tRNA synthetase (COG0495; EC 6.1.1.4): R3I40_RS06340 (WP_285262169.1, 990 aa)
  tRNA(Leu) + L-leucine + ATP = L-leucyl-tRNA(Leu) + AMP + diphosphate
- LysU, Lysyl-tRNA synthetase (class II) (COG1190; EC 6.1.1.6): R3I40_RS06185 (WP_285262186.1, 501 aa)
  tRNA(Lys) + L-lysine + ATP = L-lysyl-tRNA(Lys) + AMP + diphosphate
- MetG, Methionyl-tRNA synthetase (COG0143; EC 6.1.1.10): R3I40_RS05645 (WP_239374639.1, 598 aa)
  tRNA(Met) + L-methionine + ATP = L-methionyl-tRNA(Met) + AMP + diphosphate
- PheT, Phenylalanyl-tRNA synthetase beta subunit (COG0072; EC 6.1.1.20): R3I40_RS02125 (WP_259923525.1, 876 aa)
  tRNA(Phe) + L-phenylalanine + ATP = L-phenylalanyl-tRNA(Phe) + AMP + diphosphate + H(+)
- ProS, Prolyl-tRNA synthetase (COG0442; EC 6.1.1.15): R3I40_RS01555 (WP_183373465.1, 593 aa)
  tRNA(Pro) + L-proline + ATP = L-prolyl-tRNA(Pro) + AMP + diphosphate
- SerS, Seryl-tRNA synthetase (COG0172; EC 6.1.1.11): R3I40_RS11355 (WP_183375971.1, 419 aa)
  (1) tRNA(Ser) + L-serine + ATP = L-seryl-tRNA(Ser) + AMP + diphosphate + H(+). (2) tRNA(Sec) + L-serine + ATP = L-seryl-tRNA(Sec) + AMP + diphosphate + H(+)
- TrpS, Tryptophanyl-tRNA synthetase (COG0180; EC 6.1.1.2): R3I40_RS06425 (WP_285262192.1, 355 aa)
  tRNA(Trp) + L-tryptophan + ATP = L-tryptophyl-tRNA(Trp) + AMP + diphosphate + H(+)
- TyrS, Tyrosyl-tRNA synthetase (COG0162; EC 6.1.1.1): R3I40_RS02180 (WP_239376788.1, 424 aa)
  tRNA(Tyr) + L-tyrosine + ATP = L-tyrosyl-tRNA(Tyr) + AMP + diphosphate + H(+)
- ThrS, Threonyl-tRNA synthetase (COG0441; EC 6.1.1.3): R3I40_RS05770 (WP_285262391.1, 666 aa)
  tRNA(Thr) + L-threonine + ATP = L-threonyl-tRNA(Thr) + AMP + diphosphate + H(+)
- ValS, Valyl-tRNA synthetase (COG0525; EC 6.1.1.9): R3I40_RS01300 (WP_285262502.1, 891 aa)
  tRNA(Val) + L-valine + ATP = L-valyl-tRNA(Val) + AMP + diphosphate
Not found in this genome: AsnS (COG0017), GlyS (COG0751), GlyQ (COG0752), LysS (COG1384), PheS (COG0016), SepRS (COG2024)
